LPS core biosynthesis in Myxococcus stipitatus DSM 14675

Class: Bacterial outer membrane biogenesis. Proteins placed by automatic annotation (unreviewed entries).

Member: lipid IVA 3-deoxy-D-manno-octulosonic acid transferase (EC 2.4.99.12). Genes: MYSTI_05171 (L7UEJ3)
  lipid IVA (E. coli) + CMP-3-deoxy-beta-D-manno-octulosonate = alpha-Kdo-(2->6)-lipid IVA (E. coli) + CMP + H(+) [RHEA:28066]
